A KEGG organism pathway
Organism: Faecalibacter bovis (Prokaryotes > Bacteria > Bacteroidota > Faecalibacter)
The steps and any description are KEGG's general ones. This genome's genes are matched to them by orthology.

## Reactions
- Malonyl-CoA + Acyl-carrier protein => Malonyl-[acyl-carrier protein]. Malonyl-CoA + Acyl-carrier protein <=> CoA + Malonyl-[acyl-carrier protein] (R01626, EC 2.3.1.39). Catalysed by [acyl-carrier-protein] S-malonyltransferase: fabD (J9309_10485).

## Other genes on the map
- J9309_05185: acyl carrier protein [K02078]
- J9309_10390: acyl-ACP desaturase [K03921; EC 1.14.19.2, 1.14.19.11, 1.14.19.26]

The pathway described above: Mycolic acid biosynthesis - Faecalibacter bovis
KEGG pathway fbo00074
Class: Metabolism > Lipid metabolism
